A KEGG organism pathway
Organism: Allostella sp. ATCC 35155 (Prokaryotes > Bacteria > Alphaproteobacteria > Allostella)
Genes are placed on KEGG's reference pathway by orthology. The organism may not use every step.

## Reactions
L-Methionine => S-Adenosyl-L-methionine. Orthophosphate + Diphosphate + S-Adenosyl-L-methionine <=> ATP + L-Methionine + H2O (R00177, EC 2.5.1.6). Catalysed by S-adenosylmethionine synthetase: metK2 (STAQ_47870).
cis-beta-D-Glucosyl-2-hydroxycinnamate => cis-2-Hydroxycinnamate. cis-beta-D-Glucosyl-2-hydroxycinnamate + H2O <=> cis-2-Hydroxycinnamate + D-Glucose (R04998, EC 3.2.1.21). Catalysed by beta-glucosidase: STAQ_38650.
3-Dehydroshikimate => 3,5-Dehydroshikimate. 3-Dehydroshikimate + NADP+ <=> 3,5-Dehydroshikimate + NADPH + H+ (R12885, EC 1.1.1.25). Catalysed by shikimate dehydrogenase: aroE (STAQ_48330).

Name of this pathway: Biosynthesis of various plant secondary metabolites - Allostella sp. ATCC 35155
KEGG pathway stel00999
Class: Metabolism > Biosynthesis of other secondary metabolites
